Reactions with no subsystem in Paraliobacillus ryukyuensis Marseille P3391
Subsystem of EMBL GEMs Paraliobacillus ryukyuensis Marseille P3391, a genome-scale metabolic model of Paraliobacillus ryukyuensis Marseille P3391. It holds 13 reactions and 11 genes.

reaction | equation | compartment | EC | gene rule | PMID
FLDO: NAD(P)H-flavin oxidoreductase | Reduced FMN + NADP+ → FMN + H+ + NADPH | cytosol | 1.5.1.39 | WP_079710382.1 | -
GRXR: Glutaredoxin reductase | Glutaredoxin (oxidized) + 2 Reduced glutathione → Glutaredoxin (reduced) + Oxidized glutathione | cytosol | 1.8.4.2 | WP_079710293.1 | -
GTHPe_1: Glutathione peroxidase | Oxidized glutathione + 2 H2O ⇌ 2 Reduced glutathione + Hydrogen peroxide | extracellular space | - | WP_079707785.1 | -
HMGCOASi: Hydroxymethylglutaryl CoA synthase (ir) | Acetoacetyl-CoA + Acetyl-CoA + H2O → CoA + H+ + Hydroxymethylglutaryl CoA | cytosol | 2.3.3.10 | WP_079709622.1 | -
HMGCOARi: Hydroxymethylglutaryl CoA reductase (ir) | 2 H+ + 2 NADPH + Hydroxymethylglutaryl CoA → CoA + 2 NADP+ + R Mevalonate | cytosol | 1.1.1.34 | WP_079709623.1 | -
ICH: IMP cyclohydrolase | 5-Formamido-1-(5-phospho-D-ribosyl)imidazole-4-carboxamide → H2O + IMP | cytosol | 3.5.4.10 | WP_079708692.1 | -
PGK_1: Phosphoglycerate kinase | 3-Phospho-D-glyceroyl phosphate + ADP ⇌ 3-Phospho-D-glycerate + ATP | cytosol | - | WP_079710862.1 | -
PGM_1: Phosphoglycerate mutase | 3-Phospho-D-glycerate ⇌ D-Glycerate 2-phosphate | cytosol | 5.4.2.12 | WP_079707640.1 or WP_079710864.1 | -
CYSTGL_1: Cystathionine g lyase | H2O + L Cystathionine → 2-Oxobutanoate + L-Cysteine + Ammonium | cytosol | - | WP_079709082.1 | -
SHSL1_1: O succinylhomoserine lyase  L cysteine | L-Cysteine + O-Succinyl-L-homoserine → H+ + Succinate + L Cystathionine | cytosol | - | WP_079710703.1 | -
CYSTL_1: Cystathionine b lyase | H2O + L Cystathionine → L-Homocysteine + Ammonium + Pyruvate | cytosol | - | WP_079709082.1 | -
CYSTS_2: Cystathionine b synthase | L-Homocysteine + L-Serine → H2O + L Cystathionine | cytosol | - | - | -
Growth: Biomass reaction | 0.000215957 10-Formyltetrahydrofolate + 0.497466 L-Alanine + 0.000215957 S-Adenosyl-L-methionine + 0.286451 L-Arginine + 0.233442 L-Asparagine + 0.233442 L-Aspartate + 52.4155 ATP + 0.00504062 Calcium + 0.00504062 Chloride + 0.000557809 CoA + 9.68419e-05 Co2+ + 0.129292 CTP + 0.000686609 Cu2+ + 0.0886878 L-Cysteine + 0.0253397 DATP + 0.0261638 DCTP + 0.0261638 DGTP + 0.0253397 DTTP + 0.000215957 FAD + 0.00650293 Fe2+ + 0.00756142 Fe3+ + 0.254849 L-Glutamine + 0.254849 L-Glutamate + 0.59329 Glycine + 0.208303 GTP + 47.0666 H2O + 0.0917461 L-Histidine + 0.281354 L-Isoleucine + 0.189029 Potassium + 0.436303 L-Leucine + 0.332324 L-Lysine + 0.148832 L-Methionine + 0.00840103 Magnesium + 0.000215957 5,10-Methylenetetrahydrofolate + 0.000669178 Mn2+ + 9.68419e-05 Menaquinol 8 + 0.00177318 NAD+ + 0.000432883 NADP+ + 0.179414 L-Phenylalanine + 0.214074 L-Proline + 0.000215957 Pyridoxal 5'-phosphate + 0.000215957 Riboflavin + 0.208977 L-Serine + 0.004201 Sulfate + 0.000215957 5,6,7,8-Tetrahydrofolate + 0.000215957 Thiamine diphosphate + 0.245675 L-Threonine + 0.0550478 L-Tryptophan + 0.133541 L-Tyrosine + 0.0968419 Undecaprenyl-diphospho-N-acetylmuramoyl-(N-acetylglucosamine)-L-ala-D-glu-meso-2,6-diaminopimeloyl-D-ala-D-ala + 0.139553 UTP + 0.409798 L-Valine + 0.000330231 Zinc → 52.2462 ADP + 52.2462 H+ + 52.242 Phosphate + 0.749462 Diphosphate | cytosol | - | - | -